Organism: Yoonia litorea. Proteins placed by automatic annotation (unreviewed entries).

Sub-pathway: FAD from FMN
Step 1 of 1: FAD synthase (EC 2.7.7.2); riboflavin kinase (EC 2.7.1.26). Genes: SAMN05444714_2567 (A0A1I6MX96)
  FMN + ATP + H(+) = FAD + diphosphate [RHEA:17237]
  riboflavin + ATP = FMN + ADP + H(+) [RHEA:14357]

Pathway: FAD biosynthesis (cofactor biosynthesis) in Yoonia litorea.
